Organism: Streptomyces xanthii. Proteins placed by automatic annotation (unreviewed entries).

Member: glycerol-3-phosphate dehydrogenase [NAD(P)(+)] (EC 1.1.1.94); glycerol-3-phosphate dehydrogenase (NAD(+)) (EC 1.1.1.8). Genes: gpsA (IAG42_09840, A0A7H1B595)
  sn-glycerol 3-phosphate + NAD(+) = dihydroxyacetone phosphate + NADH + H(+) [RHEA:11092]
  sn-glycerol 3-phosphate + NADP(+) = dihydroxyacetone phosphate + NADPH + H(+) [RHEA:11096]

Pathway: glycerophospholipid metabolism (membrane lipid metabolism) in Streptomyces xanthii.
